Organism: Chlamydomonas reinhardtii
Source: MapMan bin assignment (PLAZA 5.0)

Phosphoglycerate dehydrogenase (1):
- CHLRE_07g344600v5 (uncharacterized protein)

Phosphoserine aminotransferase (1):
- CHLRE_07g331550v5 (uncharacterized protein)

Phosphoserine phosphatase (5):
- CHLRE_01g053000v5 (uncharacterized protein)
- CHLRE_01g053150v5 (uncharacterized protein)
- CHLRE_04g217955v5 (uncharacterized protein)
- CHLRE_04g217959v5 (uncharacterized protein)
- CHLRE_10g421700v5 (uncharacterized protein)

MapMan bin: Amino acid metabolism > biosynthesis > serine family > non-photorespiratory serine
Identifier: 4.1.4.1
Parent bin: Amino acid metabolism > biosynthesis > serine family
Child terms with annotated genes: Amino acid metabolism > biosynthesis > serine family > non-photorespiratory serine > phosphoglycerate dehydrogenase (1); Amino acid metabolism > biosynthesis > serine family > non-photorespiratory serine > phosphoserine aminotransferase (1); Amino acid metabolism > biosynthesis > serine family > non-photorespiratory serine > phosphoserine phosphatase (5)
